Starch and sucrose metabolism in Propionibacterium avidum ATCC 25577
Subsystem of AGORA2 Propionibacterium avidum ATCC 25577, a genome-scale metabolic model of Propionibacterium avidum ATCC 25577, version 2.01. It holds 20 reactions and 24 genes.
Reactions are grouped by the subsystem they have in other AGORA2 strains.

1. 1,4-beta-D-Glucan glucohydrolase, EC 3.2.1.21
   cellobiose + H2O => 2 D-glucose  (cytoplasm)
   Genes: HMPREF9153_RS09520 or HMPREF9153_RS09305 or WP_004811527.1
   MetaNetX MNXR6106

2. beta-glucosidase (methyl-alpha-D-glucoside), EC 3.2.1.21
   H2O + alpha-Methyl-D-glucoside <=> D-glucose + methanol  (cytoplasm)
   Genes: HMPREF9153_RS09520
   MetaNetX MNXR94312

3. beta-glucosidase, EC 3.2.1.21
   H2O + beta-Methylglucoside <=> D-glucose + methanol  (cytoplasm)
   Genes: HMPREF9153_RS09520
   MetaNetX MNXR94313

4. Maltose phosphorylase, EC 2.4.1.8
   Maltose + phosphate <=> beta D-Glucose 1-phosphate + D-glucose  (cytoplasm)
   Genes: HMPREF9153_RS08915 and HMPREF9153_RS08915
   MetaNetX MNXR93724

5. alpha,alpha-Trehalose:orthophosphate beta-D-glucosyltransferase, EC 2.4.1.64
   phosphate + Trehalose <=> beta D-Glucose 1-phosphate + D-glucose  (cytoplasm)
   Genes: HMPREF9153_RS08915 and HMPREF9153_RS08915
   MetaNetX MNXR93767

6. Sucrose:sucrose 1F-beta-D-fructosyltransferase
   2 Sucrose <=> 1F-beta-D-Fructosylsucrose + D-glucose  (cytoplasm)
   Genes: HMPREF9153_RS01390 or WP_004808853.1

7. beta-fructofuranosidase, EC 3.2.1.26
   H2O + Sucrose 6-phosphate => D-Fructose + D-Glucose 6-phosphate  (cytoplasm)
   MetaNetX MNXR82862

8. alpha,alpha-trehalose-phosphate synthase (UDP-forming), EC 2.4.1.15
   D-Glucose 6-phosphate + UDPglucose => H+ + alpha,alpha-Trehalose 6-phosphate + UDP  (cytoplasm)
   Genes: HMPREF9153_RS09680
   MetaNetX MNXR69996

9. trehalose-phosphatase, EC 3.1.3.12
   H2O + alpha,alpha-Trehalose 6-phosphate => phosphate + Trehalose  (cytoplasm)
   Genes: HMPREF9153_RS09675
   MetaNetX MNXR5121

10. maltose trehalose isomerase, EC 5.4.99.16
   Trehalose <=> Maltose  (cytoplasm)
   Genes: WP_004811381.1 or HMPREF9153_RS08890 or WP_004811955.1 or HMPREF9153_RS11135
   MetaNetX MNXR3648

11. Amylomaltase (maltotriose), EC 2.4.1.25
   Maltose + maltotriose => D-glucose + Maltotetraose  (cytoplasm)
   Genes: HMPREF9153_RS01400
   MetaNetX MNXR94163

12. Amylomaltase (maltotetraose), EC 2.4.1.25
   Maltose + Maltotetraose => D-glucose + maltopentaose  (cytoplasm)
   Genes: HMPREF9153_RS01400
   MetaNetX MNXR94164

13. Amylomaltase (maltopentaose), EC 2.4.1.25
   Maltose + maltopentaose => D-glucose + Maltohexaose  (cytoplasm)
   Genes: HMPREF9153_RS01400
   MetaNetX MNXR94165

14. Amylomaltase (maltohexaose), EC 2.4.1.25
   Maltose + Maltohexaose => D-glucose + maltoheptaose  (cytoplasm)
   Genes: HMPREF9153_RS01400
   MetaNetX MNXR94166

15. Alpha-Glucosidase, EC 3.2.1.20
   H2O + Maltose => 2 D-glucose  (cytoplasm)
   Genes: WP_004808787.1 or HMPREF9153_RS01070 or HMPREF9153_RS00275 or WP_004808622.1 or HMPREF9153_RS00280
   KEGG R00028; MetaNetX MNXR101350

16. maltose O-acetyltransferase, EC 2.3.1.79
   Acetyl-CoA + Maltose <=> Acetyl-maltose + CoA  (cytoplasm)
   Genes: WP_004809682.1
   MetaNetX MNXR3392

17. Alpha, Alpha-Trehalase, EC 3.2.1.28
   H2O + Trehalose => 2 D-glucose  (cytoplasm)
   KEGG R06103; MetaNetX MNXR95163

18. glycogen phosphorylase
   Glycogen + phosphate => D-Glucose 1-phosphate  (cytoplasm)
   Genes: WP_004810205.1 or HMPREF9153_RS05410
   MetaNetX MNXR93939

19. 3 phospho D glyceroyl phosphate alpha D glucose 1 phosphate 6 phosphotransferase
   3-Phospho-D-glyceroyl phosphate + D-Glucose 1-phosphate <=> 3-Phospho-D-glycerate + Alpha-D-Glucose 1,6-bisphosphate  (cytoplasm)
   Genes: HMPREF9153_RS05425 or WP_004810208.1 or WP_004809878.1
   MetaNetX MNXR33785

20. maltose-6-phosphate hydrolase, EC 3.2.1.122
   H2O + Maltose 6-phosphate => D-Glucose 6-phosphate + D-glucose  (cytoplasm)
   MetaNetX MNXR93691

Genes: HMPREF9153_RS01400, HMPREF9153_RS09520, HMPREF9153_RS09305, WP_004811527.1, HMPREF9153_RS05425, WP_004810208.1, WP_004809878.1, WP_004810205.1, HMPREF9153_RS05410, WP_004808787.1, HMPREF9153_RS01070, HMPREF9153_RS00275, WP_004808622.1, HMPREF9153_RS00280, WP_004809682.1, HMPREF9153_RS08915, WP_004811381.1, HMPREF9153_RS08890, WP_004811955.1, HMPREF9153_RS11135, HMPREF9153_RS01390, WP_004808853.1, HMPREF9153_RS09675, HMPREF9153_RS09680